Organism: Oryza minuta

Inferred computationally, by protein orthology, from the curated rice pathway; names of forms and residue numbers follow that pathway's proteins.

Steps in order:

Reaction 1: Lipid-A-disaccharide synthase
Reaction: 2,3-bis(3-hydroxymyristoyl)-beta-D-glucosaminyl 1-phosphate + UDP-2,3-bis(3-hydroxymyristoyl)glucosamine -> lipid A disaccharide + UDP
Takes place in: cytosol
Catalyst: Homologues of lipid-A-disaccharide synthase family protein (LOC_OS01G54900.1), lipid-A-disaccharide synthase activity (EC 2.4.1.182)
Where:
  2,3-bis(3-hydroxymyristoyl)-beta-D-glucosaminyl 1-phosphate = lipid X
  UDP-2,3-bis(3-hydroxymyristoyl)glucosamine = UDP-2,3-bis(3-hydroxytetradecanoyl)-D-glucosamine
  lipid A disaccharide = 2,3,2',3'-tetrakis(3-hydroxytetradecanoyl)-alpha-D-glucosaminyl-1,6-beta-D-glucosamine 1-phosphate
  Homologues of lipid-A-disaccharide synthase family protein (LOC_OS01G54900.1) = any of MiLcomp133209_c0_seq1, MiLcomp133209_c0_seq5, MiLcomp133209_c0_seq2, MiLcomp133209_c0_seq7, MiLcomp133209_c0_seq4, MiLcomp133209_c0_seq3
Followed by: step 2

Reaction 2: Tetraacyldisaccharide 4'-kinase
Reaction: lipid A disaccharide + ATP -> lipid IVA + ADP
Takes place in: cytosol
Catalyst: Homologues of tetraacyldisaccharide 4-kinase (LOC_OS07G01200.1), lipid-A 4'-kinase activity (EC 2.7.1.130)
Where:
  Homologues of tetraacyldisaccharide 4-kinase (LOC_OS07G01200.1) = any of MiLcomp134094_c0_seq2, MiLcomp134094_c0_seq1

Members (8): MiLcomp133209_c0_seq1, MiLcomp133209_c0_seq2, MiLcomp133209_c0_seq3, MiLcomp133209_c0_seq4, MiLcomp133209_c0_seq5, MiLcomp133209_c0_seq7, MiLcomp134094_c0_seq1, MiLcomp134094_c0_seq2

Pathway: Lipid-A-precursor biosynthesis
Plant Reactome R-OMI-1119323

Part of: Fatty acid and lipid metabolism